Protein translocation > nucleus > nucleocytoplasmic transport > nuclear pore complex (NPC) > outer ring > scaffold nucleoporin (NUP43)
Dioscorea dumetorum, MapMan bin assignment (PLAZA 5.0)

Identifier: 23.5.1.1.1.6
Parent bin: Protein translocation > nucleus > nucleocytoplasmic transport > nuclear pore complex (NPC) > outer ring

Genes assigned to this bin (2):
- DDU170G0011
- DDU430G0123
